# Phenylalanine metabolism - Helicobacter apodemus
KEGG pathway had00360
Organism: Helicobacter apodemus (Prokaryotes > Bacteria > Campylobacterota > Helicobacter)
Derived from the reference map by orthology, which does not show that the pathway is active here.
Only part of this genome's gene assignments is listed here.
Class: Metabolism > Amino acid metabolism

[Reactions]
  Phenylpyruvate <=> L-Phenylalanine. L-Phenylalanine + 2-Oxoglutarate <=> Phenylpyruvate + L-Glutamate (R00694, EC 2.6.1.1). Catalysed by aspartate aminotransferase: CDV25_02840.
